EMBL GEMs Thalassobius maritimus DSM 28223: Arginine and proline metabolism
Organism: Thalassobius maritimus DSM 28223
32 reactions and 29 genes.
The model file names no subsystems; reactions are grouped by the subsystem or pathway that their identifiers have in BiGG, VMH, KEGG or MetaCyc, so a group may be only a fragment of its pathway.

- N2-Acetyl-L-ornithine + H2O → Acetate + Ornithine in the cytosol. Acetylornithine deacetylase (EC 3.5.1.16), encoded by WP_072794030.1.
- Carbamoyl phosphate + Ornithine ⇌ L-Citrulline + H+ + Phosphate in the cytosol. Ornithine carbamoyltransferase (EC 2.1.3.3), encoded by WP_072791253.1.
- L-Aspartate + ATP + L-Citrulline → AMP + N(omega)-(L-Arginino)succinate + H+ + Diphosphate in the cytosol. Argininosuccinate synthase (EC 6.3.4.5), encoded by WP_072792523.1.
- N(omega)-(L-Arginino)succinate ⇌ L-Arginine + Fumarate in the cytosol. Argininosuccinate lyase (EC 4.3.2.1), encoded by WP_072793171.1.
- L-Arginine + H+ → Agmatine + CO2 in the cytosol. Arginine decarboxylase (EC 4.1.1.19), encoded by WP_072793307.1.
- Agmatine + H2O → Putrescine + Urea in the cytosol. Agmatinase (EC 3.5.3.11), encoded by WP_072790938.1 or WP_072792809.1 or WP_072793265.1.
- 2-Oxoglutarate + Putrescine → 4-Aminobutanal + L-Glutamate in the cytosol. Putrescine Transaminase (EC 2.6.1.82), no gene assigned.
- 4-Aminobutanal + H2O + NAD+ → 4-Aminobutanoate + 2 H+ + NADH in the cytosol. Aminobutyraldehyde dehydrogenase (EC 1.2.1.3), encoded by WP_072793362.1.
- 4-Aminobutanoate + 2-Oxoglutarate → L-Glutamate + Succinic semialdehyde in the cytosol. 4-aminobutyrate transaminase (EC 2.6.1.19), encoded by WP_072793022.1.
- Acetyl-CoA + L-Glutamate → N-Acetyl-L-glutamate + CoA + H+ in the cytosol. N-acetylglutamate synthase (EC 2.3.1.1), encoded by WP_072792492.1.
- N-Acetyl-L-glutamate + ATP → N-Acetyl-L-glutamyl 5-phosphate + ADP in the cytosol. Acetylglutamate kinase (EC 2.7.2.8), encoded by WP_072791785.1.
- N-Acetyl-L-glutamate 5-semialdehyde + NADP+ + Phosphate ⇌ N-Acetyl-L-glutamyl 5-phosphate + H+ + NADPH in the cytosol. N-acetyl-g-glutamyl-phosphate reductase (EC 1.2.1.38), no gene assigned.
- N2-Acetyl-L-ornithine + 2-Oxoglutarate ⇌ N-Acetyl-L-glutamate 5-semialdehyde + L-Glutamate in the cytosol. Acetylornithine transaminase (EC 2.6.1.11), encoded by WP_072791255.1.
- N-Acetyl-L-glutamate 5-semialdehyde + H2O → Acetate + L-Glutamate 5-semialdehyde in the cytosol. N-acetylornithine deacetylase, encoded by WP_072794030.1.
- L-Glutamate 5-semialdehyde → 1-Pyrroline-5-carboxylate + H+ + H2O in the cytosol. L-glutamate 5-semialdehyde dehydratase (spontaneous), spontaneous (no gene).
- 1-Pyrroline-5-carboxylate + 2 H2O + NAD+ → L-Glutamate + H+ + NADH in the cytosol. 1-pyrroline-5-carboxylate dehydrogenase (EC 1.5.1.12), encoded by WP_072793539.1.
- ATP + L-Glutamate → ADP + L-Glutamate 5-phosphate in the cytosol. Glutamate 5-kinase (EC 2.7.2.11), encoded by WP_072789522.1.
- L-Glutamate 5-phosphate + H+ + NADPH → L-Glutamate 5-semialdehyde + NADP+ + Phosphate in the cytosol. Glutamate-5-semialdehyde dehydrogenase (EC 1.2.1.41), encoded by WP_072789525.1.
- 1-Pyrroline-5-carboxylate + 2 H+ + NADPH → NADP+ + L-Proline in the cytosol. Pyrroline-5-carboxylate reductase (EC 1.5.1.2), encoded by WP_072791395.1.
- FAD + L-Proline → 1-Pyrroline-5-carboxylate + FADH2 + H+ in the cytosol. Proline dehydrogenase (EC 1.5.99.8), encoded by WP_072793539.1.
- 1-Pyrroline-5-carboxylate + 2 H+ + NADH → NAD+ + L-Proline in the cytosol. Pyrroline-5-carboxylate reductase(nadh) (EC 1.5.99.8), encoded by WP_072791395.1.
- H2O + NAD+ + Succinic semialdehyde → 2 H+ + NADH + Succinate in the cytosol. Succinate-semialdehyde dehydrogenase (NAD) (EC 1.2.1.24), encoded by WP_072792962.1 or WP_072793021.1 or WP_084604930.1.
- H2O + NADP+ + Succinic semialdehyde → 2 H+ + NADPH + Succinate in the cytosol. Succinate-semialdehyde dehydrogenase (NADP) (EC 1.2.1.79), encoded by WP_072792962.1 or WP_072793021.1 or WP_072794154.1 or WP_072794313.1.
- L-Arginine + Succinyl-CoA → CoA + H+ + N2-Succinyl-L-arginine in the cytosol. Arginine succinyltransferase (EC 2.3.1.109), no gene assigned.
- 2 H+ + 2 H2O + N2-Succinyl-L-arginine → CO2 + 2 Ammonium + N2-Succinyl-L-ornithine in the cytosol. Succinylarginine dihydrolase (EC 3.5.3.23), encoded by WP_072791255.1.
- 2-Oxoglutarate + N2-Succinyl-L-ornithine → L-Glutamate + N2-Succinyl-L-glutamate 5-semialdehyde in the cytosol. Succinylornithine transaminase (EC 2.6.1.81), encoded by WP_072791255.1.
- H2O + NAD+ + N2-Succinyl-L-glutamate 5-semialdehyde → 2 H+ + NADH + N2-Succinyl-L-glutamate in the cytosol. Succinylglutamic semialdehyde dehydrogenase (EC 1.2.1.71), no gene assigned.
- H2O + N2-Succinyl-L-glutamate → L-Glutamate + Succinate in the cytosol. Succinylglutamate desuccinylase (EC 3.5.1.96), no gene assigned.
- Ornithine → Ammonium + L-Proline in the cytosol. Ornithine cyclodeaminase (EC 4.3.1.12), encoded by WP_072792813.1 or WP_072792825.1.
- H2O + L-Prolinylglycine → Glycine + L-Proline in the cytosol. Aminopeptidase (pro-gly), encoded by WP_072789795.1 or WP_072792188.1 or WP_072794015.1.
- L-Arginine + H+ → Agmatine + CO2 in the periplasm. Arginine decarboxylase (EC 4.1.1.19), encoded by WP_072793307.1.
- 2 ATP + L-Glutamine + H2O + Bicarbonate → 2 ADP + Carbamoyl phosphate + L-Glutamate + 2 H+ + Phosphate in the cytosol. Carbamoyl-phosphate synthase (glutamine-hydrolysing) (EC 6.3.5.5), encoded by WP_072791294.1 or WP_072793861.1 or (WP_072791294.1 and WP_072793861.1).

Genes: WP_072793022.1, WP_072793362.1, WP_072791785.1, WP_072792492.1, WP_072794030.1, WP_072791255.1, WP_072790938.1, WP_072792809.1, WP_072793265.1, WP_072789795.1, WP_072792188.1, WP_072794015.1, WP_072793307.1, WP_072793171.1, WP_072792523.1, WP_072791294.1, WP_072793861.1, WP_072789525.1, WP_072789522.1, WP_072791253.1, WP_072792813.1, WP_072792825.1, WP_072793539.1, WP_072791395.1, WP_072792962.1, WP_072793021.1, WP_084604930.1, WP_072794154.1, WP_072794313.1